Organism: Amborella trichopoda
Source: MapMan bin assignment (PLAZA 5.0)

Genes assigned to this bin (2):
- ATR0661G335
- ATR0733G255

MapMan bin: Lipid metabolism > glycerolipid biosynthesis > phosphatidylethanolamine > lyso-phosphatidylethanolamine acyltransferase (LPEAT)
Identifier: 5.2.4.4
Parent bin: Lipid metabolism > glycerolipid biosynthesis > phosphatidylethanolamine
